Organism: Pseudolactococcus plantarum. Proteins placed by automatic annotation (unreviewed entries).

Sub-pathway: L-cysteine from L-serine
Step 1 of 2: serine O-acetyltransferase (EC 2.3.1.30). Genes: RU87_GL001321 (A0A2A5S1F7)
  L-serine + acetyl-CoA = O-acetyl-L-serine + CoA [RHEA:24560]
Step 2 of 2: cysteine synthase (EC 2.5.1.47). Genes: RU87_GL000715 (A0A2A5S3G0)
  O-acetyl-L-serine + hydrogen sulfide = L-cysteine + acetate [RHEA:14829]

Pathway: L-cysteine biosynthesis (amino-acid biosynthesis) in Pseudolactococcus plantarum.
